One subsystem of EMBL GEMs Celeribacter neptunius DSM 26471, a genome-scale metabolic model of Celeribacter neptunius DSM 26471: 3 reactions and 4 genes.
The model file names no subsystems; reactions are grouped by the subsystem or pathway that their identifiers have in BiGG, VMH, KEGG or MetaCyc, so a group may be only a fragment of its pathway.

- Crotonoyl-CoA + H+ + NADH -> Butanoyl-CoA + NAD+ in the cytosol. Acyl-CoA dehydrogenase (butanoyl-CoA) (EC 1.3.99.2), encoded by WP_090059455.1 or WP_090062836.1 or WP_090063093.1.
- H+ + Trans-Hex-2-enoyl-CoA + NADH -> Hexanoyl-CoA (n-C6:0CoA) + NAD+ in the cytosol. Acyl-CoA dehydrogenase (hexanoyl-CoA) (EC 1.3.1.44), encoded by WP_090063093.1.
- ATP + CoA + Tetradecanoate (n-C14:0) -> AMP + Diphosphate + Tetradecanoyl-CoA (n-C14:0CoA) in the cytosol. Fatty acid  CoA ligase  tetradecanoate, encoded by WP_090061464.1.

Subsystem: Fatty Acid Degradation